E_coli_KTE31_388739.3_draft (MGXlab/DNNGIOR), a genome-scale metabolic model of Roseobacter sp. SK209-2-6: subsystems with one or two reactions
The model file names no subsystems; reactions are grouped by the subsystem or pathway that their identifiers have in BiGG, VMH, KEGG or MetaCyc, so a group may be only a fragment of its pathway.

glycerol-3-phosphate to cytochrome bo oxidase electron transfer
1. sn-glycerol 3-phosphate:ubiquinone-8 oxidoreductase, EC 1.1.5.3, 1.1.99.5
   Glycerol-3-phosphate + Ubiquinone-8 → Glycerone-phosphate + Ubiquinol-8  (cytosol)
   Genes: fig|388739.3.peg.1953
2. anaerobic glycerol-3-phosphate dehydrogenase, EC 1.1.5.3, 1.1.99.5
   Glycerol-3-phosphate + 2-Demethylmenaquinone 8 → Glycerone-phosphate + 2-Demethylmenaquinol 8  (cytosol)
   Genes: fig|388739.3.peg.1953

superpathway of (Kdo)2-lipid A biosynthesis
1. D-arabinose-5-phosphate aldose-ketose-isomerase, EC 5.3.1.13
   D-Arabinose5-phosphate ⇌ D-Ribulose5-phosphate  (cytosol)
   Genes: fig|388739.3.peg.1558

(aminomethyl)phosphonate degradation
1. diphosphate phosphohydrolase, EC 3.6.1.1
   H2O + PPi → 2 Phosphate + H+  (cytosol)
   Genes: fig|388739.3.peg.2975

Inositol phosphate metabolism
1. 1D-myo-Inositol 1-phosphate phosphohydrolase, EC 3.1.3.25
   Inositol 1-phosphate + H2O → L-Inositol + Phosphate  (cytosol)
   Genes: fig|388739.3.peg.2262
2. 1D-myo-Inositol 4-phosphate phosphohydrolase, EC 3.1.3.25
   Inositol 4-phosphate + H2O → Phosphate + L-Inositol  (cytosol)
   Genes: fig|388739.3.peg.2262

sporopollenin precursors biosynthesis
1. lauroyl-CoA hydrolase, EC 3.1.2.2
   Lauroyl-CoA + H2O → CoA + H+ + ddca  (cytosol)
   Genes: fig|388739.3.peg.899

Cyanoamino acid metabolism
1. (5-Glutamyl)-peptide:amino-acid 5-glutamyltransferase, EC 2.3.2.2
   L-3-Cyanoalanine + L-Glutamate ⇌ gamma-Glutamyl-beta-cyanoalanine + H2O  (cytosol)
   Genes: fig|388739.3.peg.4384 or fig|388739.3.peg.45 or fig|388739.3.peg.537

L-lysine biosynthesis I
1. L-Aspartate-4-semialdehyde hydro-lyase (adding pyruvate and cyclizing), EC 4.2.1.52
   L-Aspartate4-semialdehyde + Pyruvate → Dihydrodipicolinate + 2 H2O + H+  (cytosol)
   Genes: fig|388739.3.peg.17

Carbon fixation in photosynthetic organisms
1. Sedoheptulose 1,7-bisphosphate D-glyceraldehyde-3-phosphate-lyase, EC 4.1.2.-, 4.1.2.13
   Sedoheptulose 1,7-bisphosphate ⇌ D-Erythrose4-phosphate + Glycerone-phosphate  (cytosol)
   Genes: fig|388739.3.peg.3093
2. D-Fructose 6-phosphate:D-glyceraldehyde-3-phosphate glycolaldehyde transferase, EC 2.2.1.1
   D-fructose-6-phosphate + Glyceraldehyde3-phosphate ⇌ D-Xylulose5-phosphate + D-Erythrose4-phosphate  (cytosol)
   Genes: fig|388739.3.peg.1085

Aminobenzoate degradation
1. Acylamide aminohydrolase, EC 3.5.1.4
   Benzamide + H2O → Benzoate + NH3  (cytosol)
   Genes: fig|388739.3.peg.1594
2. 4-Nitrophenyl phosphate phosphohydrolase, EC 3.1.3.1, 3.1.3.2, 3.1.3.41
   4-Nitrophenyl phosphate + H2O → PNP + Phosphate  (cytosol)
   Genes: fig|388739.3.peg.3869 or fig|388739.3.peg.4139 or fig|388739.3.peg.3229 or fig|388739.3.peg.4434 or fig|388739.3.peg.3256

Carbon fixation pathways in prokaryotes
1. propanoyl-CoA:NADP+ 2-oxidoreductase, EC 1.3.1.-, 1.3.1.84
   Acrylyl-CoA + NADPH ⇌ NADP + Propionyl-CoA  (cytosol)
   Genes: fig|388739.3.peg.737
2. Succinate:(acceptor) oxidoreductase, EC 1.3.99.1
   Fumarate + FADH2 → FAD + Succinate + H+  (cytosol)
   Genes: fig|388739.3.peg.3600 or fig|388739.3.peg.3601

superoxide radicals degradation
1. Superoxide:superoxide oxidoreductase, EC 1.15.1.1
   O2 + H2O2 → 2 O2- + 2 H+  (cytosol)
   Genes: fig|388739.3.peg.2153

choline-O-sulfate degradation
1. Choline sulfate sulfohydrolase, EC 3.1.6.6
   Choline sulfate + H2O → Sulfate + H+ + Choline  (cytosol)
   Genes: fig|388739.3.peg.2338

Butanoate metabolism
1. Butanoyl-CoA:acetate CoA-transferase, EC 2.8.3.8
   Butyryl-CoA + Acetate ⇌ Butyrate + Acetyl-CoA  (cytosol)
   Genes: fig|388739.3.peg.1197
2. Acetoacetate:CoA ligase (AMP-forming), EC 6.2.1.16
   ATP + CoA + Acetoacetate → PPi + AMP + H+ + Acetoacetyl-CoA  (cytosol)
   Genes: fig|388739.3.peg.629 or fig|388739.3.peg.1409 or fig|388739.3.peg.4107 or fig|388739.3.peg.2118 or fig|388739.3.peg.4330 or fig|388739.3.peg.2396 or fig|388739.3.peg.3361

Aminoacyl-tRNA biosynthesis
1. L-Proline:tRNA(Pro) ligase (AMP-forming), EC 6.1.1.15
   tRNA(Pro) + ATP + L-Proline → L-Prolyl-tRNA(Pro) + PPi + AMP + 2 H+  (cytosol)
   Genes: fig|388739.3.peg.2305

Taurine and hypotaurine metabolism
1. acetyl-CoA:phosphate acetyltransferase, EC 2.3.1.8
   Phosphate + Acetyl-CoA ⇌ Acetylphosphate + CoA  (cytosol)
   Genes: fig|388739.3.peg.24
2. acetyl-phosphate:sulfite S-acetyltransferase (acyl-phosphate hydrolysing, 2-oxoethyl-forming), EC 2.3.3.15
   Sulfoacetaldehyde + Phosphate ⇌ Sulfite + Acetylphosphate  (cytosol)
   Genes: fig|388739.3.peg.26

rubber biosynthesis
1. Farnesyl diphosphate:Isopentenyl diphosphate farnesyl cistransferase, EC 2.5.1.-
   Isopentenyldiphosphate + Farnesyldiphosphate → trans,trans,cis-Geranylgeranyl diphosphate + PPi + H+  (cytosol)
   Genes: fig|388739.3.peg.797

formaldehyde oxidation II (glutathione-dependent)
1. S-(hydroxymethyl)glutathione:NADP+ oxidoreductase, EC 1.1.1.284
   NADP + S-(Hydroxymethyl)glutathione ⇌ NADPH + H+ + S-Formylglutathione  (cytosol)
   Genes: fig|388739.3.peg.614

ATP biosynthesis
1. F(1)-ATPase, EC 3.6.3.14, 7.1.2.2
   ADP [cytosol] + Phosphate [cytosol] + 4 H+ [extracellular space] ⇌ H2O [cytosol] + ATP [cytosol] + 3 H+ [cytosol]
   Genes: (fig|388739.3.peg.1202 and fig|388739.3.peg.2964 and fig|388739.3.peg.2960 and fig|388739.3.peg.2962 and fig|388739.3.peg.2963 and fig|388739.3.peg.2961) or (fig|388739.3.peg.2965 and fig|388739.3.peg.2964 and fig|388739.3.peg.2960 and fig|388739.3.peg.2962 and fig|388739.3.peg.2963 and fig|388739.3.peg.2961) or fig|388739.3.peg.1201 or fig|388739.3.peg.1200 or fig|388739.3.peg.1198 or fig|388739.3.peg.1199

Geraniol degradation
1. 3-hydroxy-3-(4-methylpent-3-en-1-yl)glutaryl-CoA acetate-lyase (7-methyl-3-oxooct-6-enoyl-CoA-forming), EC 4.1.3.26, 4.1.3.4
   3-Hydroxy-3-(4-methylpent-3-en-1-yl)glutaryl-CoA ⇌ 7-Methyl-3-oxo-6-octenoyl-CoA + Acetate  (cytosol)
   Genes: fig|388739.3.peg.3468

L-carnitine degradation II
1. Carnitine:NAD+ 3-oxidoreductase, EC 1.1.1.108
   NAD + Carnitine ⇌ 3-Dehydrocarnitine + NADH + H+  (cytosol)
   Genes: fig|388739.3.peg.1928

Starch and sucrose metabolism
1. CTP:alpha-D-glucose-1-phosphate cytidylyltransferase, EC 2.7.7.33
   CTP + Glucose-1-phosphate → PPi + CDP-glucose  (cytosol)
   Genes: fig|388739.3.peg.4127 or fig|388739.3.peg.4415

superpathway of methylglyoxal degradation
1. D-lactate dehydrogenase, EC 1.1.-.-, 1.1.2.4, 1.1.5.-
   D-Lactate + Ubiquinone-8 → Pyruvate + Ubiquinol-8  (cytosol)
   Genes: fig|388739.3.peg.4006

aerobic respiration I (cytochrome c)
1. dihydronicotinamide adenine dinucleotide-coenzyme Q reductase, EC 1.6.5.2, 1.6.5.3, 1.6.5.9
   NADH + H+ + Ubiquinone-8 → NAD + Ubiquinol-8  (cytosol)
   Genes: fig|388739.3.peg.1430 or fig|388739.3.peg.2263
2. fumarate reductase complex (i.e. FRD, involved in anaerobic respiration, repressed in aerobic respiration), EC 1.3.5.1, 1.3.99.1
   Succinate + Ubiquinone-8 ⇌ Fumarate + Ubiquinol-8  (cytosol)
   Genes: fig|388739.3.peg.3599 or fig|388739.3.peg.3598 or (fig|388739.3.peg.3601 and fig|388739.3.peg.3600)

Biosynthesis of unsaturated fatty acids
1. Stearoyl-CoA hydrolase, EC 3.1.2.2
   H2O + strcoa → CoA + H+ + ocdca  (cytosol)
   Genes: fig|388739.3.peg.899

Sulfur metabolism
1. adenosine 3',5'-bisphosphate,sulfite:oxidized-thioredoxin oxidoreductase (3'-phosphoadenosine-5'-phosphosulfate -forming), EC 1.8.4.8
   3-phosphoadenylylsulfate + trdrd → Adenosine 3-5-bisphosphate + H+ + Sulfite + trdox  (cytosol)
   Genes: fig|388739.3.peg.3555 or fig|388739.3.peg.1660
2. hydrogen-sulfide:NADP+ oxidoreductase, EC 1.8.1.2, 1.8.2.2
   3 H2O + 3 NADP + H2S ⇌ 3 NADPH + 3 H+ + Sulfite  (cytosol)
   Genes: fig|388739.3.peg.3556

phenylmercury acetate degradation
1. Hg:NADP+ oxidoreductase, EC 1.16.1.1
   Hg + NADP ⇌ NADPH + H+ + Hg2+  (cytosol)
   Genes: fig|388739.3.peg.244

L-carnitine degradation I
1. Carnityl-CoA dehydratse, EC 4.2.1.-, 4.2.1.149
   Carnitinyl-CoA ⇌ crotonobetainyl-CoA + H2O  (cytosol)
   Genes: fig|388739.3.peg.1528

Selenocompound metabolism
1. ATP:selenide, water phosphotransferase, EC 2.7.9.3
   Selenide + H2O + ATP → Selenophosphate + Phosphate + AMP + 2 H+  (cytosol)
   Genes: fig|388739.3.peg.4297

long-chain fatty acid activation
1. acyl-coenzyme A ligase, EC 6.2.1.3
   ATP + CoA + ocdca → PPi + AMP + H+ + strcoa  (cytosol)
   Genes: fig|388739.3.peg.629 or fig|388739.3.peg.1409 or fig|388739.3.peg.4107 or fig|388739.3.peg.2118 or fig|388739.3.peg.4330 or fig|388739.3.peg.2396 or fig|388739.3.peg.3361
2. acyl-coenzyme A ligase, EC 6.2.1.3
   ATP + CoA + Myristic acid → PPi + AMP + H+ + Myristoyl-CoA  (cytosol)
   Genes: fig|388739.3.peg.629 or fig|388739.3.peg.1409 or fig|388739.3.peg.4107 or fig|388739.3.peg.2118 or fig|388739.3.peg.4330 or fig|388739.3.peg.2396 or fig|388739.3.peg.3361

L-valine degradation I
1. isobutyryl-CoA dehydrogenase, EC 1.3.8.-
   FADH2 + Methacrylyl-CoA → FAD + H+ + Isobutyryl-CoA  (cytosol)
   Genes: fig|388739.3.peg.2432

Styrene degradation
1. AMID5, EC 3.5.1.4
   Acrylamide + H2O → Acrylate + NH3  (cytosol)
   Genes: fig|388739.3.peg.1594

superpathway of histidine, purine, and pyrimidine biosynthesis
1. (S)-dihydroorotate:quinone oxidoreductase, EC 1.3.3.1, 1.3.5.2
   S-Dihydroorotate + Ubiquinone-8 → Orotate + Ubiquinol-8  (cytosol)
   Genes: fig|388739.3.peg.3835

9-decynoate biosynthesis
1. acyl-[acyl-carrier-protein] synthetase  (n-C10:0), EC 6.2.1.20
   Decanoate + ATP + ACP → PPi + AMP + H+ + Decanoyl-ACP  (cytosol)
   Genes: fig|388739.3.peg.992 or fig|388739.3.peg.2484

muropeptide degradation
1. L-alanyl-gamma-glutamate epimerase, EC 5.1.1.-, 5.1.1.20
   L-alanine-D-glutamate ⇌ L-alanine-L-glutamate  (cytosol)
   Genes: fig|388739.3.peg.2010

pentose phosphate pathway (oxidative branch) I
1. D-glucose-6-phosphate:NADP+ 1-oxidoreductase, EC 1.1.1.363, 1.1.1.49
   NADP + D-glucose-6-phosphate ⇌ NADPH + H+ + 6-phospho-D-glucono-1-5-lactone  (cytosol)
   Genes: fig|388739.3.peg.896 or fig|388739.3.peg.48

methanogenesis from trimethylamine
1. trimethylamine-corrinoid protein Co-methyltransferase, EC 2.1.1.250
   (CH3)3N + MttC-Proteins + H+ ⇌ Methylated-MttC-Proteins + (CH3)2NH  (cytosol)
   Genes: fig|388739.3.peg.952 or fig|388739.3.peg.1913 or fig|388739.3.peg.2597 or fig|388739.3.peg.839 or fig|388739.3.peg.2689 or fig|388739.3.peg.4466

thiamine diphosphate biosynthesis I (E. coli)
1. thiamin phosphate synthase, EC 2.5.1.3
   (2R,5Z)-4-methyl-5-[2-(phosphonatooxy)ethylidene]-2,5-dihydro-1,3-thiazole-2-carboxylate + 2 H+ + 4-Amino-2-methyl-5-diphosphomethylpyrimidine → CO2 + PPi + Thiamine phosphate  (cytosol)
   Genes: fig|388739.3.peg.3161

thiazole biosynthesis II (aerobic bacteria)
1. thiazole synthase, EC 2.8.1.10
   2 H2O + H+ + (2R,5Z)-4-methyl-5-[2-(phosphonatooxy)ethylidene]-2,5-dihydro-1,3-thiazole-2-carboxylate + C-terminal Gly-Gly residue → C-terminal Gly-NH-CH(2)-C(O)SH residue + 1-deoxy-D-xylulose5-phosphate + Iminoglycine  (cytosol)
   Genes: fig|388739.3.peg.3162

bis(guanylyl molybdenum cofactor) biosynthesis
1. rxn41683_c0
   H+ + Molybdopterin + Mo-molybdopterin ⇌ H2O + bis(molybdenum cofactor)  (cytosol)
   Genes: fig|388739.3.peg.3656
2. rxn44539_c0, EC 2.7.7.77
   bis(molybdenum cofactor) + 2 GTP ⇌ bis(guanylyl molybdopterin) cofactor + 2 PPi  (cytosol)
   Genes: fig|388739.3.peg.3656

cytidylyl molybdenum cofactor biosynthesis
1. molybdenum cofactor cytidylyltransferase, EC 2.7.7.76
   CTP + Mo-molybdopterin ⇌ MCD + PPi  (cytosol)
   Genes: fig|388739.3.peg.755

prenylated FMNH2 biosynthesis
1. rxn46694_c0, EC 2.5.1.129
   DMAP + FMNH2 ⇌ 3,3,4,5-tetramethyl-7-[(2S,3S,4R)-2,3,4-trihydroxy-5-(phosphonatooxy)pentyl]-2,3-dihydro-1H,7H-naphtho[1,8-fg]pteridine-9,11(8H,10H)-dione + Phosphate  (cytosol)
   Genes: fig|388739.3.peg.1247

biotin biosynthesis II
1. L-lysine:8-amino-7-oxononanoate aminotransferase, EC 2.6.1.105
   L-Lysine + 8-Amino-7-oxononanoate ⇌ Allysine + 7-8-Diaminononanoate  (cytosol)
   Genes: fig|388739.3.peg.3169

guanylyl molybdenum cofactor biosynthesis
1. MobA, EC 2.7.7.77
   GTP + Mo-molybdopterin ⇌ MGD + PPi  (cytosol)
   Genes: fig|388739.3.peg.3656

pyruvate fermentation to acetate and lactate I
1. pyruvate:NAD+ 2-oxidoreductase (CoA-acetylating), EC 1.2.1.-, 1.2.1.M10, 1.2.4.1
   NAD + CoA + Pyruvate → NADH + CO2 + Acetyl-CoA  (cytosol)
   Genes: fig|388739.3.peg.3352 or fig|388739.3.peg.2457 or fig|388739.3.peg.3351 or fig|388739.3.peg.2456 or fig|388739.3.peg.2441 or fig|388739.3.peg.4071 or fig|388739.3.peg.3350 or fig|388739.3.peg.2455

bis(tungstenpterin) cofactor biosynthesis
1. tungstate transport via ABC system (periplasm), EC 7.3.2.g
   tungstate [extracellular space] + H2O [cytosol] + ATP [cytosol] → tungstate [cytosol] + ADP [cytosol] + Phosphate [cytosol] + H+ [cytosol]
   Genes: fig|388739.3.peg.73 or fig|388739.3.peg.74 or fig|388739.3.peg.75

ethylmalonyl-CoA pathway
1. RXN-8960, EC 4.2.1.148
   Mesaconyl-CoA + H2O ⇌ (2R,3S)-beta-methylmalyl-CoA  (cytosol)
   Genes: fig|388739.3.peg.3603
2. RXN-8961
   (2R,3S)-beta-methylmalyl-CoA ⇌ Glyoxalate + Propionyl-CoA  (cytosol)
   Genes: fig|388739.3.peg.2013 or fig|388739.3.peg.3282

methylerythritol phosphate pathway I
1. rxn43581_c0, EC 1.17.7.3
   Oxidized-flavodoxins + H2O + 1-Hydroxy-2-methyl-2-butenyl 4-diphosphate ⇌ Reduced-flavodoxins + 2 H+ + 2-C-methyl-D-erythritol2-4-cyclodiphosphate  (cytosol)
   Genes: fig|388739.3.peg.2248

superpathway of fucose and rhamnose degradation
1. RXN0-5298, EC 5.1.3.-, 5.1.3.29
   6-deoxy-alpha-L-galactopyranose ⇌ 6-deoxy-beta-L-galactopyranose  (cytosol)
   Genes: fig|388739.3.peg.330

Phosphonate and phosphinate metabolism
1. ATP:methylphosphonate 5-triphosphoribosyltransferase, EC 2.7.8.37
   (methyl)phosphonate + ATP → RPnTP + Adenine  (cytosol)
   Genes: fig|388739.3.peg.79 or fig|388739.3.peg.77 or fig|388739.3.peg.78 or fig|388739.3.peg.84
2. RXN0-6733, EC 3.6.1.63
   H2O + RPnTP → 1-O-(methylphosphinato)-5-O-phosphonato-alpha-D-ribofuranose + PPi + 2 H+  (cytosol)
   Genes: fig|388739.3.peg.87

lipoate biosynthesis and incorporation III (Bacillus)
1. octanoyl:GcvH transferase, EC 2.3.1.181
   Gcv-H + Octanoyl-ACP ⇌ N(6)-octanoyl-L-lysine residue + H+ + ACP  (cytosol)
   Genes: fig|388739.3.peg.527

L-lysine degradation VII
1. RXN-8243
   H2O2 + 2-Oxo-6-aminocaproate → H2O + CO2 + 5-Aminopentanoate  (cytosol)